Pathway: Glycosphingolipid biosynthesis - globo and isoglobo series - Caloenas nicobarica (Nicobar pigeon)
KEGG pathway cnic00603
Organism: Caloenas nicobarica (Nicobar pigeon) (Eukaryotes > Animals > Birds > other Neoaves)
Projected from a reference pathway through KEGG orthologs, so not all of it need apply to this organism.
Only part of this genome's gene assignments is listed here.
Class: Metabolism > Glycan biosynthesis and metabolism

Glycosphingolipid biosynthesis, globo-series, LacCer => Gb4Cer (module M00068, complete in this genome):
1. Lactosylceramide => Globotriaosylceramide. UDP-D-galactose + Lactosylceramide <=> UDP + Globotriaosylceramide (R05960, EC 2.4.1.228). Catalysed by lactosylceramide 4-alpha-galactosyltransferase: 135984602, 135984603, 136001903.
2. Globotriaosylceramide => Globoside. UDP-N-acetyl-D-galactosamine + Globotriaosylceramide <=> UDP + Globoside (R05962, EC 2.4.1.79). Catalysed by galactosylgalactosylglucosylceramide beta-D-acetylgalactosaminyltransferase: B3GALNT1 (135991569).

Further reactions:
iGb3-Cer => iGb4-Cer. UDP-N-acetyl-D-galactosamine + iGb3-Cer <=> UDP + iGb4-Cer (R11321, EC 2.4.1.79). Catalysed by galactosylgalactosylglucosylceramide beta-D-acetylgalactosaminyltransferase: B3GALNT1.
iGb4-Cer => (Gal)2 (GalNAc)2 (Glc)1 (Cer)1. UDP-N-acetyl-D-galactosamine + iGb4-Cer <=> UDP + G02977 (R11322, EC 2.4.1.88). Catalysed by globoside alpha-N-acetylgalactosaminyltransferase: 135996506.
Globotriaosylceramide => Lactosylceramide. H2O + Globotriaosylceramide <=> D-Galactose + Lactosylceramide (R05961, EC 3.2.1.22). Catalysed by alpha-galactosidase: GLA (135993418).
Globoside => Globotriaosylceramide. H2O + Globoside <=> N-Acetyl-D-galactosamine + Globotriaosylceramide (R05963, EC 3.2.1.52). Catalysed by hexosaminidase: HEXA (135992425), HEXB (136002540).
Globoside => Galactosylgloboside. UDP-D-galactose + Globoside <=> UDP + Galactosylgloboside (R05964, EC 2.4.1.-). Catalysed by beta-1,3-galactosyltransferase 5: B3GALT5 (135984425).
(Gal)4 (GalNAc)1 (Glc)1 (GlcNAc)1 (Cer)1 => (Gal)4 (GalNAc)1 (Glc)1 (GlcNAc)1 (LFuc)1 (Cer)1. GDP-L-fucose + G00103 <=> GDP + G00104 (R05904, EC 2.4.1.152). Catalysed by 4-galactosyl-N-acetylglucosaminide 3-alpha-L-fucosyltransferase: FUT9 (135987501).
Galactosylgloboside => Monosialylgalactosylgloboside. CMP-N-acetylneuraminate + Galactosylgloboside <=> CMP + Monosialylgalactosylgloboside (R05967, EC 2.4.3.2). Catalysed by beta-galactoside alpha-2,3-sialyltransferase (sialyltransferase 4A): ST3GAL1 (135985229); beta-galactoside alpha-2,3-sialyltransferase (sialyltransferase 4B): ST3GAL2 (135992164).
Monosialylgalactosylgloboside => V3(NeuAc)2-Gb5Cer. Monosialylgalactosylgloboside + CMP-N-acetylneuraminate <=> V3(NeuAc)2-Gb5Cer + CMP (R13175, EC 2.4.3.8). Catalysed by alpha-N-acetylneuraminate alpha-2,8-sialyltransferase (sialyltransferase 8A): ST8SIA1 (135997616).
Globoside => Forssman antigen. UDP-N-acetyl-D-galactosamine + Globoside <=> UDP + Forssman antigen (R05965, EC 2.4.1.88). Catalysed by globoside alpha-N-acetylgalactosaminyltransferase: 135996506.
Forssman antigen => Globoside. H2O + Forssman antigen <=> N-Acetyl-D-galactosamine + Globoside (R05966, EC 3.2.1.49). Catalysed by alpha-N-acetylgalactosaminidase: NAGA (135993021).
Globoside => IV4-alpha-Gal-Gb4Cer. UDP-D-galactose + Globoside <=> UDP + IV4-alpha-Gal-Gb4Cer (R11376, EC 2.4.1.228). Catalysed by lactosylceramide 4-alpha-galactosyltransferase: 135984602, 135984603, 136001903.
IV4-alpha-Gal-Gb4Cer => NORint. UDP-N-acetyl-D-galactosamine + IV4-alpha-Gal-Gb4Cer <=> UDP + NORint (R11379, EC 2.4.1.79). Catalysed by galactosylgalactosylglucosylceramide beta-D-acetylgalactosaminyltransferase: B3GALNT1.
NORint => NOR2 antigen. UDP-D-galactose + NORint <=> UDP + NOR2 antigen (R11377, EC 2.4.1.228). Catalysed by lactosylceramide 4-alpha-galactosyltransferase: 135984602, 135984603, 136001903.

Modules complete in this genome:
Glycosphingolipid biosynthesis, globo-series, LacCer => Gb4Cer (M00068)
